Nitrogen metabolism - Cercocebus atys (sooty mangabey)
KEGG pathway caty00910
Organism: Cercocebus atys (sooty mangabey) (Eukaryotes > Animals > Mammals > Primates)
Genes are placed on KEGG's reference pathway by orthology. The organism may not use every step.
Class: Metabolism > Energy metabolism

Reactions:
- Ammonia => Carbamoyl phosphate. 2 ATP + Ammonia + CO2 + H2O <=> 2 ADP + Orthophosphate + Carbamoyl phosphate (R00149, EC 6.3.4.16). Catalysed by carbamoyl-phosphate synthase (ammonia): CPS1 (105580142).
- Ammonia => L-Glutamine. ATP + L-Glutamate + Ammonia <=> ADP + Orthophosphate + L-Glutamine (R00253, EC 6.3.1.2). Catalysed by glutamine synthetase: GLUL (105580432), 105586524.
- L-Glutamate <=> Ammonia. L-Glutamate + NAD+ + H2O <=> 2-Oxoglutarate + Ammonia + NADH + H+ (R00243, EC 1.4.1.3). Catalysed by glutamate dehydrogenase (NAD(P)+): 105591424, 105593705.
- L-Glutamate <=> Ammonia. L-Glutamate + NADP+ + H2O <=> 2-Oxoglutarate + Ammonia + NADPH + H+ (R00248, EC 1.4.1.3). Catalysed by glutamate dehydrogenase (NAD(P)+): 105591424, 105593705.
- CO2 => HCO3-. HCO3- + H+ <=> CO2 + H2O (R10092, EC 4.2.1.1). Catalysed by carbonic anhydrase: CA3 (105572894), CA1 (105572896), CA13 (105572898), CA5B (105574681), CA6 (105580905), CA7 (105587453), CA14 (105590186), CA5A (105590552), CA9 (105598120), CA8 (105600591), CA12 (105601047); carbonic anhydrase 2: CA2 (105572895); carbonic anhydrase 4: CA4 (105583363).
